Regulon: RrC1953_p4 targets
Species: Raphanus raphanistrum
Database: PlantRegMap
Method: promoter scan with the factor's binding motif, no further support

Genes with the motif in their promoter (714):
RrC10009_p1 RrC1001_p1 RrC10032_p1 RrC10033_p2 RrC10066_p1 RrC10088_p1 RrC10114_p1 RrC101_p1 RrC10235_p1 RrC10266_p1 RrC1031_p2 RrC1032_p3 RrC10334_p2 RrC1040_p1 RrC10454_p1 RrC10458_p1 RrC10525_p1 RrC10654_p3 RrC1066_p4 RrC1069_p4 RrC10762_p1 RrC10772_p1 RrC1079_p3 RrC10895_p1 RrC10903_p1
RrC109_p4 RrC11014_p1 RrC11037_p1 RrC11059_p1 RrC11108_p1 RrC1110_p1 RrC11203_p1 RrC1125_p1 RrC1128_p6 RrC11410_p1 RrC1145_p7 RrC11475_p1 RrC11479_p1 RrC11480_p1 RrC1150_p1 RrC1150_p3 RrC11514_p1 RrC1154_p3 RrC1155_p2 RrC1159_p2 RrC115_p10 RrC11627_p1 RrC11718_p1 RrC11724_p1 RrC11828_p1
RrC11872_p2 RrC1189_p3 RrC1191_p1 RrC1191_p2 RrC1191_p3 RrC12050_p2 RrC1205_p4 RrC12109_p1 RrC1210_p5 RrC1214_p3 RrC122_p5 RrC12387_p1 RrC12404_p1 RrC1244_p3 RrC1244_p4 RrC124_p1 RrC124_p2 RrC12502_p1 RrC12508_p1 RrC12576_p1 RrC12608_p1 RrC12656_p1 RrC12789_p1 RrC1288_p2 RrC1292_p2
RrC12956_p1 RrC1299_p4 RrC1299_p5 RrC129_p1 RrC1300_p1 RrC13042_p1 RrC13064_p2 RrC13067_p2 RrC1307_p8 RrC13272_p1 RrC1331_p1 RrC13329_p1 RrC1337_p6 RrC1340_p3 RrC1342_p6 RrC134_p3 RrC134_p9 RrC13503_p1 RrC1357_p2 RrC1357_p3 RrC1358_p1 RrC13602_p2 RrC13695_p1 RrC1369_p2 RrC136_p1
RrC1373_p3 RrC13810_p1 RrC13852_p3 RrC13853_p1 RrC13861_p1 RrC13965_p1 RrC14039_p1 RrC14039_p2 RrC14060_p1 RrC14147_p1 RrC14259_p1 RrC14312_p2 RrC14348_p1 RrC14373_p1 RrC1441_p5 RrC14426_p1 RrC1447_p2 RrC14485_p1 RrC14533_p1 RrC1455_p2 RrC146_p10 RrC14763_p1 RrC14763_p2 RrC147_p10 RrC14800_p1
RrC1481_p3 RrC1483_p2 RrC1484_p5 RrC14852_p1 RrC14855_p1 RrC14855_p2 RrC14880_p1 RrC1494_p3 RrC14973_p1 RrC14997_p1 RrC149_p1 RrC15014_p2 RrC1504_p1 RrC15157_p1 RrC15204_p1 RrC15226_p1 RrC15250_p1 RrC152_p4 RrC1531_p6 RrC15407_p1 RrC15436_p1 RrC15452_p1 RrC15453_p1 RrC15483_p1 RrC15491_p1
RrC1551_p1 RrC1551_p6 RrC15604_p1 RrC15751_p1 RrC15765_p2 RrC15769_p1 RrC15787_p1 RrC1578_p2 RrC157_p6 RrC1581_p2 RrC15826_p1 RrC15831_p1 RrC1583_p1 RrC15_p13 RrC16090_p2 RrC1622_p4 RrC16458_p1 RrC16468_p1 RrC16587_p2 RrC16652_p1 RrC16723_p1 RrC16795_p1 RrC16810_p1 RrC16821_p1 RrC1688_p1
RrC169_p7 RrC17019_p1 RrC1721_p1 RrC17230_p1 RrC1723_p1 RrC173_p12 RrC174_p9 RrC17520_p1 RrC17600_p1 RrC17601_p1 RrC176_p6 RrC17749_p2 RrC1777_p1 RrC17805_p1 RrC17821_p2 RrC1787_p2 RrC178_p6 RrC17951_p1 RrC1804_p1 RrC1804_p4 RrC1815_p2 RrC1820_p2 RrC1822_p1 RrC1822_p5 RrC1823_p3
RrC18362_p1 RrC1847_p2 RrC1852_p1 RrC1852_p2 RrC1853_p9 RrC1879_p2 RrC187_p4 RrC18818_p1 RrC18851_p2 RrC188_p10 RrC1896_p6 RrC1897_p3 RrC18984_p2 RrC19054_p1 RrC1913_p4 RrC1930_p5 RrC193_p5 RrC19434_p1 RrC1950_p7 RrC19588_p1 RrC1958_p3 RrC195_p1 RrC1963_p1 RrC19652_p1 RrC1966_p1
RrC1967_p3 RrC1969_p2 RrC19744_p1 RrC197_p5 RrC19928_p1 RrC19_p4 RrC20008_p1 RrC2010_p1 RrC2047_p5 RrC2056_p1 RrC20582_p1 RrC20582_p2 RrC205_p10 RrC20605_p1 RrC20627_p1 RrC2090_p5 RrC209_p11 RrC21008_p1 RrC21055_p1 RrC21145_p1 RrC211_p2 RrC21279_p1 RrC2127_p2 RrC212_p6 RrC2149_p3
RrC21508_p1 RrC2152_p5 RrC21633_p1 RrC21645_p2 RrC21801_p1 RrC21822_p1 RrC21894_p1 RrC219_p2 RrC2202_p4 RrC22087_p1 RrC2214_p6 RrC221_p5 RrC221_p6 RrC22334_p1 RrC2238_p4 RrC22421_p1 RrC2247_p2 RrC2254_p2 RrC22672_p1 RrC2268_p2 RrC2282_p1 RrC2282_p2 RrC2285_p2 RrC233_p2 RrC2353_p2
RrC23580_p1 RrC23595_p1 RrC23758_p1 RrC2379_p2 RrC2408_p2 RrC241_p7 RrC2429_p2 RrC2435_p2 RrC24489_p1 RrC244_p4 RrC245_p4 RrC2490_p5 RrC2494_p1 RrC2500_p1 RrC2510_p3 RrC2510_p4 RrC251_p4 RrC2546_p3 RrC2556_p1 RrC25613_p1 RrC2580_p3 RrC2595_p2 RrC26088_p1 RrC2609_p1 RrC260_p2
RrC2611_p4 RrC2611_p5 RrC2649_p1 RrC26503_p1 RrC265_p3 RrC265_p4 RrC2669_p1 RrC26871_p1 RrC2708_p2 RrC2743_p5 RrC2751_p3 RrC2759_p1 RrC2775_p1 RrC27775_p1 RrC277_p4 RrC27869_p1 RrC2797_p3 RrC2804_p6 RrC2822_p3 RrC2829_p1 RrC28507_p1 RrC2850_p3 RrC2856_p1 RrC2859_p5 RrC2866_p2
RrC2870_p1 RrC2874_p4 RrC28757_p1 RrC28815_p1 RrC2883_p3 RrC2886_p3 RrC28987_p1 RrC28_p15 RrC28_p2 RrC28_p3 RrC2901_p1 RrC2908_p2 RrC2909_p3 RrC2925_p2 RrC29559_p1 RrC2959_p3 RrC2964_p4 RrC2972_p3 RrC300_p4 RrC3014_p2 RrC301_p2 RrC302_p10 RrC3033_p2 RrC303_p5 RrC3048_p2
RrC304_p4 RrC3050_p4 RrC305_p5 RrC306_p5 RrC307_p1 RrC308_p3 RrC3090_p1 RrC3108_p3 RrC3115_p2 RrC313_p6 RrC31521_p1 RrC3167_p1 RrC3177_p2 RrC3229_p2 RrC32493_p1 RrC3250_p3 RrC32557_p1 RrC327_p3 RrC3281_p3 RrC3306_p5 RrC3310_p3 RrC3311_p3 RrC3311_p4 RrC3318_p1 RrC3338_p1
RrC3346_p2 RrC33619_p1 RrC33_p13 RrC3405_p1 RrC3411_p1 RrC3421_p2 RrC3440_p3 RrC3440_p4 RrC3457_p1 RrC345_p1 RrC345_p2 RrC3479_p3 RrC3497_p1 RrC3527_p1 RrC353_p10 RrC3549_p3 RrC357_p10 RrC3604_p1 RrC360_p1 RrC3617_p4 RrC3619_p2 RrC3622_p1 RrC3626_p1 RrC3638_p1 RrC3672_p3
RrC3676_p2 RrC36986_p1 RrC3707_p1 RrC3743_p1 RrC3755_p3 RrC375_p1 RrC37967_p1 RrC3818_p1 RrC3823_p3 RrC3827_p2 RrC3836_p3 RrC3868_p2 RrC3908_p3 RrC3914_p1 RrC3918_p1 RrC3923_p3 RrC3929_p1 RrC393_p3 RrC3944_p5 RrC394_p11 RrC3956_p2 RrC3958_p1 RrC3972_p1 RrC3983_p3 RrC3984_p4
RrC4004_p1 RrC4006_p1 RrC4013_p1 RrC4013_p2 RrC4038_p3 RrC40412_p1 RrC4058_p1 RrC4063_p2 RrC4063_p3 RrC4073_p4 RrC40787_p1 RrC4123_p1 RrC4124_p1 RrC414_p9 RrC415_p5 RrC4195_p1 RrC419_p2 RrC419_p5 RrC419_p6 RrC425_p7 RrC425_p8 RrC4272_p1 RrC4339_p2 RrC4357_p3 RrC4372_p1
RrC4393_p1 RrC440_p1 RrC4446_p1 RrC4446_p2 RrC4457_p3 RrC4478_p2 RrC4488_p1 RrC4505_p2 RrC4505_p3 RrC451_p7 RrC4561_p3 RrC456_p5 RrC46008_p1 RrC4604_p3 RrC460_p5 RrC4613_p2 RrC4613_p3 RrC463_p3 RrC4644_p1 RrC4654_p3 RrC4666_p3 RrC4671_p1 RrC4673_p2 RrC4675_p1 RrC4685_p1
RrC4685_p3 RrC469_p5 RrC4731_p1 RrC4739_p1 RrC4780_p5 RrC4834_p2 RrC4847_p3 RrC4878_p2 RrC4880_p2 RrC4896_p1 RrC4905_p2 RrC4924_p1 RrC4925_p4 RrC4934_p1 RrC4949_p3 RrC4993_p1 RrC5009_p1 RrC5016_p2 RrC5027_p1 RrC5027_p3 RrC5036_p2 RrC5051_p2 RrC5115_p2 RrC512_p2 RrC5139_p1
RrC513_p4 RrC5145_p2 RrC5150_p5 RrC5157_p1 RrC5161_p2 RrC5179_p1 RrC517_p3 RrC522_p7 RrC5230_p2 RrC523_p2 RrC5240_p1 RrC524_p5 RrC525_p8 RrC5303_p3 RrC5306_p2 RrC5311_p3 RrC536_p5 RrC5376_p2 RrC5377_p1 RrC539_p8 RrC5401_p3 RrC5416_p4 RrC5416_p5 RrC541_p5 RrC5438_p1
RrC544_p2 RrC548_p4 RrC5541_p1 RrC5549_p1 RrC5563_p3 RrC556_p8 RrC5606_p3 RrC5623_p1 RrC5713_p1 RrC5721_p3 RrC573_p5 RrC5747_p2 RrC575_p11 RrC576_p4 RrC5830_p1 RrC5837_p3 RrC5857_p2 RrC5859_p3 RrC5875_p1 RrC5892_p4 RrC5908_p1 RrC591_p8 RrC5926_p3 RrC5931_p1 RrC5945_p2
RrC6012_p1 RrC6044_p1 RrC6056_p1 RrC6068_p1 RrC606_p9 RrC6096_p2 RrC6127_p2 RrC612_p3 RrC6134_p2 RrC6153_p2 RrC6153_p3 RrC6179_p1 RrC618_p4 RrC621_p1 RrC6226_p4 RrC6245_p3 RrC6268_p2 RrC628_p1 RrC6309_p2 RrC6322_p1 RrC6322_p2 RrC6403_p1 RrC6419_p1 RrC6449_p1 RrC6451_p2
RrC6452_p3 RrC6452_p4 RrC6495_p3 RrC652_p3 RrC65_p7 RrC661_p2 RrC6638_p1 RrC6694_p2 RrC669_p7 RrC6774_p1 RrC6813_p1 RrC6826_p2 RrC6829_p1 RrC6836_p2 RrC6850_p2 RrC6960_p1 RrC6_p11 RrC7020_p2 RrC7026_p3 RrC7052_p1 RrC7094_p1 RrC7095_p1 RrC7095_p2 RrC7159_p3 RrC715_p1
RrC7163_p1 RrC719_p3 RrC723_p4 RrC723_p5 RrC7265_p3 RrC7281_p2 RrC72_p12 RrC7309_p3 RrC7312_p1 RrC7312_p2 RrC7320_p1 RrC7345_p2 RrC7358_p1 RrC7393_p1 RrC7396_p2 RrC7414_p2 RrC7420_p1 RrC7449_p2 RrC7455_p1 RrC7493_p1 RrC7510_p2 RrC7585_p1 RrC7603_p1 RrC762_p1 RrC7646_p1
RrC7659_p2 RrC765_p4 RrC765_p5 RrC7698_p1 RrC7706_p1 RrC7780_p2 RrC77_p14 RrC7819_p1 RrC7838_p2 RrC787_p6 RrC7886_p2 RrC7898_p2 RrC7905_p1 RrC790_p2 RrC790_p3 RrC7916_p2 RrC791_p1 RrC7921_p1 RrC7981_p1 RrC7_p3 RrC8006_p1 RrC8024_p1 RrC8029_p1 RrC8036_p3 RrC8063_p1
RrC809_p3 RrC80_p11 RrC8120_p1 RrC8123_p2 RrC8156_p1 RrC815_p1 RrC8188_p3 RrC8197_p2 RrC81_p1 RrC827_p1 RrC8312_p1 RrC834_p1 RrC8387_p2 RrC842_p2 RrC842_p6 RrC8501_p1 RrC8537_p2 RrC8571_p1 RrC860_p4 RrC8639_p2 RrC8650_p3 RrC8790_p1 RrC879_p4 RrC8843_p1 RrC8856_p1
RrC887_p4 RrC8884_p1 RrC8930_p1 RrC895_p1 RrC8_p14 RrC9024_p1 RrC9060_p2 RrC9107_p1 RrC9135_p2 RrC9138_p3 RrC919_p3 RrC91_p7 RrC9222_p1 RrC9238_p1 RrC9276_p1 RrC9301_p2 RrC9321_p2 RrC933_p2 RrC9402_p2 RrC9481_p2 RrC9489_p1 RrC9516_p1 RrC951_p7 RrC9577_p1 RrC9593_p1
RrC9594_p1 RrC9605_p2 RrC9695_p2 RrC9695_p3 RrC9715_p3 RrC975_p2 RrC977_p1 RrC977_p2 RrC987_p6 RrC9894_p2 RrC98_p6 RrC98_p7 RrC9979_p1 RrC999_p2
